Organism: Erigeron canadensis
Source: MapMan bin assignment (PLAZA 5.0)

Genes assigned to this bin (2):
- ECA170G0004
- ECA236G2612

MapMan bin: Lipid metabolism > glycerolipid biosynthesis > phosphatidylglycerol > phosphatidylglycerophosphate phosphatase (PTPMT)
Identifier: 5.2.7.4
Parent bin: Lipid metabolism > glycerolipid biosynthesis > phosphatidylglycerol
